A KEGG organism pathway
Organism: Actinomyces viscosus (Prokaryotes > Bacteria > Actinomycetota > Actinomyces)
The steps and any description are KEGG's general ones. This genome's genes are matched to them by orthology.

Reaction sequence 1 (genes listed for only part of it)
(1) L-Aspartate => 4-Phospho-L-aspartate. ATP + L-Aspartate <=> ADP + 4-Phospho-L-aspartate (R00480, EC 2.7.2.4). Catalysed by aspartate kinase: lysC (NCTC10951_02035).
(2) 4-Phospho-L-aspartate => L-Aspartate 4-semialdehyde. L-Aspartate 4-semialdehyde + Orthophosphate + NADP+ <=> 4-Phospho-L-aspartate + NADPH + H+ (R02291, EC 1.2.1.11). Catalysed by aspartate-semialdehyde dehydrogenase: asd (NCTC10951_02034).
(3) L-Aspartate 4-semialdehyde <=> L-Homoserine. L-Homoserine + NAD+ <=> L-Aspartate 4-semialdehyde + NADH + H+ (R01773, EC 1.1.1.3). Catalysed by homoserine dehydrogenase: hom (NCTC10951_01391). Alternatively: L-Homoserine + NADP+ <=> L-Aspartate 4-semialdehyde + NADPH + H+ (R01775, EC 1.1.1.3). Catalysed by homoserine dehydrogenase: hom.
(4) L-Homoserine <=> O-Succinyl-L-homoserine. Succinyl-CoA + L-Homoserine <=> CoA + O-Succinyl-L-homoserine (R01777, EC 2.3.1.46). Catalysed by homoserine O-acetyltransferase/O-succinyltransferase: metX (NCTC10951_02773).
(5) O-Succinyl-L-homoserine => L-Cystathionine. O-Succinyl-L-homoserine + L-Cysteine <=> L-Cystathionine + Succinate (R03260, EC 2.5.1.48). Catalysed by cystathionine gamma-synthase: metI (NCTC10951_02179).
(6) From the product of step 3: L-Homoserine => O-Phospho-L-homoserine. ATP + L-Homoserine <=> ADP + O-Phospho-L-homoserine (R01771, EC 2.7.1.39). Catalysed by homoserine kinase: thrB (NCTC10951_01390).
(7) O-Phospho-L-homoserine => L-Cystathionine. Reaction R13363. No gene is listed for this step.
(8) L-Cystathionine => L-Homocysteine. L-Cystathionine + H2O <=> L-Homocysteine + Ammonia + Pyruvate (R01286, EC 4.4.1.13). Catalysed by cysteine-S-conjugate beta-lyase: patB_2 (NCTC10951_02178), patB_1 (NCTC10951_00337).
(9) L-Homocysteine => L-Methionine. 5-Methyltetrahydropteroyltri-L-glutamate + L-Homocysteine <=> Tetrahydropteroyltri-L-glutamate + L-Methionine (R04405, EC 2.1.1.14). Catalysed by 5-methyltetrahydropteroyltriglutamate--homocysteine methyltransferase: metE (NCTC10951_01063).

Reaction sequence 2
(1) L-Serine <=> O-Acetyl-L-serine. L-Serine + Acetyl-CoA <=> O-Acetyl-L-serine + CoA (R00586, EC 2.3.1.30). Catalysed by serine O-acetyltransferase: cysE (NCTC10951_01259).
(2) O-Acetyl-L-serine + Hydrogen sulfide => L-Cysteine. O-Acetyl-L-serine + Hydrogen sulfide <=> L-Cysteine + Acetate (R00897, EC 2.5.1.47). Catalysed by cysteine synthase: cysK1 (NCTC10951_01258).

Reaction sequence 3 (genes listed for only part of it)
(1) L-Methionine => S-Adenosyl-L-methionine. Orthophosphate + Diphosphate + S-Adenosyl-L-methionine <=> ATP + L-Methionine + H2O (R00177, EC 2.5.1.6). Catalysed by S-adenosylmethionine synthetase: metK (NCTC10951_00759).
(2) S-Adenosyl-L-methionine => S-Adenosyl-L-homocysteine. Reaction R10404. No gene is listed for this step.
(3) S-Adenosyl-L-homocysteine => S-Ribosyl-L-homocysteine. S-Adenosyl-L-homocysteine + H2O <=> S-Ribosyl-L-homocysteine + Adenine (R00194, EC 3.2.2.9). Catalysed by adenosylhomocysteine nucleosidase: mtnN (NCTC10951_02351).
(4) S-Ribosyl-L-homocysteine => L-Homocysteine. S-Ribosyl-L-homocysteine <=> (S)-4,5-Dihydroxypentane-2,3-dione + L-Homocysteine (R01291, EC 4.4.1.21). Catalysed by S-ribosylhomocysteine lyase: luxS (NCTC10951_02356).
(5) L-Homocysteine => L-Cystathionine. Reaction R10305. No gene is listed for this step.
(6) L-Cystathionine <=> L-Cysteine. Reaction R01001. No gene is listed for this step.

Further reactions
S-Adenosyl-L-methionine => S-Adenosylmethioninamine. S-Adenosyl-L-methionine + H+ <=> S-Adenosylmethioninamine + CO2 (R00178, EC 4.1.1.50). Catalysed by S-adenosylmethionine decarboxylase: speH (NCTC10951_00963).
S-Adenosylmethioninamine => 5'-Methylthioadenosine. S-Adenosylmethioninamine + Putrescine <=> 5'-Methylthioadenosine + Spermidine (R01920, EC 2.5.1.16). Catalysed by spermidine synthase: speE (NCTC10951_00960).
5'-Methylthioadenosine => 5-Methylthio-D-ribose. 5'-Methylthioadenosine + H2O <=> Adenine + 5-Methylthio-D-ribose (R01401, EC 3.2.2.9). Catalysed by adenosylhomocysteine nucleosidase: mtnN.
5'-Methylthioadenosine => S-Methyl-5-thio-D-ribose 1-phosphate. 5'-Methylthioadenosine + Orthophosphate <=> Adenine + S-Methyl-5-thio-D-ribose 1-phosphate (R01402, EC 2.4.2.28). Catalysed by purine-nucleoside/S-methyl-5'-thioadenosine phosphorylase / adenosine deaminase: yfiH (NCTC10951_01077).
Methanethiol => L-Methionine. O-Acetyl-L-homoserine + Methanethiol <=> L-Methionine + Acetate (R00651, EC 2.5.1.49). Catalysed by O-acetylhomoserine (thiol)-lyase: mdeA (NCTC10951_02774).
L-Homocysteine => L-Methionine. S-Methyl-L-methionine + L-Homocysteine <=> 2 L-Methionine (R11063, EC 2.1.1.10). Catalysed by homocysteine S-methyltransferase: mmuM (NCTC10951_00328).
L-Homoserine => O-Acetyl-L-homoserine. Acetyl-CoA + L-Homoserine <=> CoA + O-Acetyl-L-homoserine (R01776, EC 2.3.1.31). Catalysed by homoserine O-acetyltransferase/O-succinyltransferase: metX.
O-Acetyl-L-homoserine => L-Homocysteine. O-Acetyl-L-homoserine + Hydrogen sulfide <=> L-Homocysteine + Acetate (R01287, EC 2.5.1.49). Catalysed by O-acetylhomoserine (thiol)-lyase: mdeA.
O-Acetyl-L-homoserine => L-Homocysteine. O-Acetyl-L-homoserine + Thiosulfate + Thioredoxin + H+ <=> L-Homocysteine + Sulfite + Thioredoxin disulfide + Acetate (R02026). Catalysed by cystathionine gamma-synthase: metI; O-acetylhomoserine (thiol)-lyase: mdeA.
O-Acetyl-L-homoserine => L-Cystathionine. O-Acetyl-L-homoserine + L-Cysteine <=> L-Cystathionine + Acetate (R03217, EC 2.5.1.48). Catalysed by cystathionine gamma-synthase: metI.
O-Succinyl-L-homoserine => 2-Oxobutanoate. O-Succinyl-L-homoserine + H2O <=> 2-Oxobutanoate + Succinate + Ammonia (R00999, EC 2.5.1.48). Catalysed by cystathionine gamma-synthase: metI.
2-Oxobutanoate <=> (S)-2-Aminobutanoate. (S)-2-Aminobutanoate + 2-Oxoglutarate <=> 2-Oxobutanoate + L-Glutamate (R10991, EC 2.6.1.42). Catalysed by branched-chain amino acid aminotransferase: ilvE (NCTC10951_00250).
O-Succinyl-L-homoserine => L-Homocysteine. O-Succinyl-L-homoserine + Hydrogen sulfide <=> L-Homocysteine + Succinate (R01288, EC 2.5.1.48). Catalysed by cystathionine gamma-synthase: metI.
L-Cysteine <=> Pyruvate. L-Cysteine + H2O <=> Hydrogen sulfide + Pyruvate + Ammonia (R00782, EC 4.4.1.13). Catalysed by cysteine-S-conjugate beta-lyase: patB_2, patB_1.
3-Sulfino-L-alanine => 3-Sulfinylpyruvate. 3-Sulfino-L-alanine + 2-Oxoglutarate <=> 3-Sulfinylpyruvate + L-Glutamate (R02619, EC 2.6.1.1). Catalysed by aspartate aminotransferase: NCTC10951_02870.
Mercaptopyruvate => 3-Mercaptolactate. 3-Mercaptolactate + NAD+ <=> Mercaptopyruvate + NADH + H+ (R03104, EC 1.1.1.27). Catalysed by L-lactate dehydrogenase: ldh2 (NCTC10951_00387).
L-Cysteine <=> Mercaptopyruvate. L-Cysteine + 2-Oxoglutarate <=> Mercaptopyruvate + Glutamate (R00896, EC 2.6.1.1). Catalysed by aspartate aminotransferase: NCTC10951_02870.
L-Cysteate <=> 3-Sulfopyruvate. L-Cysteate + 2-Oxoglutarate <=> 3-Sulfopyruvate + L-Glutamate (R02433, EC 2.6.1.1). Catalysed by aspartate aminotransferase: NCTC10951_02870.
L-Cystine => Thiocysteine. L-Cystine + H2O <=> Pyruvate + Ammonia + Thiocysteine (R02408, EC 4.4.1.13). Catalysed by cysteine-S-conjugate beta-lyase: patB_2, patB_1.
O-Phospho-L-serine <=> 3-Phosphonooxypyruvate. O-Phospho-L-serine + 2-Oxoglutarate <=> 3-Phosphonooxypyruvate + L-Glutamate (R04173, EC 2.6.1.52). Catalysed by phosphoserine aminotransferase: serC (NCTC10951_02323).
3-Phosphonooxypyruvate <=> 3-Phospho-D-glycerate. 3-Phospho-D-glycerate + NAD+ <=> 3-Phosphonooxypyruvate + NADH + H+ (R01513, EC 1.1.1.95). Catalysed by D-3-phosphoglycerate dehydrogenase / 2-oxoglutarate reductase: serA (NCTC10951_02324).
O-Phospho-L-serine => L-Cysteine. O-Phospho-L-serine + Hydrogen sulfide <=> L-Cysteine + Orthophosphate (R07274, EC 2.5.1.47). Catalysed by cysteine synthase: cysK1.
(2R)-3-Sulfolactate <=> 3-Sulfopyruvate. (2R)-3-Sulfolactate + NAD+ <=> 3-Sulfopyruvate + NADH + H+ (R07136, EC 1.1.1.37). Catalysed by malate dehydrogenase: mdh (NCTC10951_01347).

Name of this pathway: Cysteine and methionine metabolism - Actinomyces viscosus
KEGG pathway avc00270
Class: Metabolism > Amino acid metabolism

Modules complete in this genome
Cysteine biosynthesis, serine => cysteine (M00021)
Methionine biosynthesis, aspartate => homoserine => methionine (M00017)
